Organism: Glycine max
Source: MapMan bin assignment (PLAZA 5.0)

Genes assigned to this bin (2):
- LOC100306173 (vacuolar sorting protein)
- LOC100816408 (vacuolar protein sorting-associated protein 29)

MapMan bin: Vesicle trafficking > endocytic trafficking > Retromer-mediated protein recycling > Retromer complex > component VPS29
Identifier: 22.4.2.1.2
Parent bin: Vesicle trafficking > endocytic trafficking > Retromer-mediated protein recycling > Retromer complex
